L-histidine biosynthesis in Vanilla planifolia

Class: Amino-acid biosynthesis. Proteins placed by automatic annotation (unreviewed entries).

Sub-pathway: L-histidine from 5-phospho-alpha-D-ribose 1-diphosphate
Step 1 of 9: ATP phosphoribosyltransferase (EC 2.4.2.17). Genes: HPP92_003874 (A0A835RYG1), HPP92_003892 (A0A835S3B2)
  1-(5-phospho-beta-D-ribosyl)-ATP + diphosphate = 5-phospho-alpha-D-ribose 1-diphosphate + ATP [RHEA:18473]
Step 3 of 9: phosphoribosyl-AMP cyclohydrolase (EC 3.5.4.19); phosphoribosyl-ATP diphosphatase (EC 3.6.1.31). Genes: HPP92_023021 (A0A835PQQ6)
  1-(5-phospho-beta-D-ribosyl)-5'-AMP + H2O = 1-(5-phospho-beta-D-ribosyl)-5-[(5-phospho-beta-D-ribosylamino)methylideneamino]imidazole-4-carboxamide [RHEA:20049]
  1-(5-phospho-beta-D-ribosyl)-ATP + H2O = 1-(5-phospho-beta-D-ribosyl)-5'-AMP + diphosphate + H(+) [RHEA:22828]
Step 4 of 9: 1-(5-phosphoribosyl)-5-[(5-phosphoribosylamino)methylideneamino]imidazole-4-carboxamide isomerase (EC 5.3.1.16). Genes: HPP92_001188 (A0A835S2V7)
  1-(5-phospho-beta-D-ribosyl)-5-[(5-phospho-beta-D-ribosylamino)methylideneamino]imidazole-4-carboxamide = 5-[(5-phospho-1-deoxy-D-ribulos-1-ylimino)methylamino]-1-(5-phospho-beta-D-ribosyl)imidazole-4-carboxamide [RHEA:15469]
Step 5 of 9: imidazole glycerol-phosphate synthase (EC 4.3.2.10); glutaminase (EC 3.5.1.2). Genes: HPP92_026047 (A0A835PIZ4), HPP92_013494 (A0A835QRU2)
  5-[(5-phospho-1-deoxy-D-ribulos-1-ylimino)methylamino]-1-(5-phospho-beta-D-ribosyl)imidazole-4-carboxamide + L-glutamine = D-erythro-1-(imidazol-4-yl)glycerol 3-phosphate + 5-amino-1-(5-phospho-beta-D-ribosyl)imidazole-4-carboxamide + L-glutamate + H(+) [RHEA:24793]
  L-glutamine + H2O = L-glutamate + NH4(+) [RHEA:15889]
Step 6 of 9: imidazoleglycerol-phosphate dehydratase (EC 4.2.1.19). Genes: HPP92_026352 (A0A835PD85)
  D-erythro-1-(imidazol-4-yl)glycerol 3-phosphate = 3-(imidazol-4-yl)-2-oxopropyl phosphate + H2O [RHEA:11040]
Step 8 of 9: histidinol-phosphatase (EC 3.1.3.15). Genes: HPP92_022533 (A0A835UFE5)
  L-histidinol phosphate + H2O = L-histidinol + phosphate [RHEA:14465]
Step 9 of 9: histidinol dehydrogenase (EC 1.1.1.23). Genes: HPP92_000958 (A0A835VEX0)
  L-histidinol + 2 NAD(+) + H2O = L-histidine + 2 NADH + 3 H(+) [RHEA:20641]
